MapMan bin: Cell cycle organisation > organelle division > plastid division > regulatory protein (GC1/SulA)
Species: Tripterygium wilfordii
Database: MapMan bin assignment (PLAZA 5.0)
Identifier: 13.6.1.5
Parent bin: Cell cycle organisation > organelle division > plastid division

Genes assigned to this bin (1):
- TWI31G1450
